# Tars2
Organism: Mus musculus (translated from human by orthology)
Identifier: Q3UQ84
Protein name: Threonine--tRNA ligase, mitochondrial

Regulation collected from pathway and interaction resources:
1. Atf4 (Cyclic AMP-dependent transcription factor ATF-4) induces transcription of Tars2 [SIGNOR; PMID 33384352]
2. E2f4 (Transcription factor E2F4) regulates transcription of Tars2 [HTRIdb; PMID 17531812]
3. Qrich1 induces transcription of Tars2 [SIGNOR; PMID 33384352]